UMP biosynthesis via salvage pathway in Neopipo cinnamomea

Class: Pyrimidine metabolism. Proteins placed by automatic annotation (unreviewed entries).

Sub-pathway: UMP from uridine
Step 1 of 1: uridine/cytidine kinase (EC 2.7.1.48). Genes: Uckl1_0 (NEOCIN_R01540, A0A7K4QFU6), Uck1 (NEOCIN_R10771, A0A7K4QN37), Uck2 (NEOCIN_R06349, A0A7K4QUY6), Uckl1_1 (NEOCIN_R12697, A0A7K4R7Q3)
  cytidine + ATP = CMP + ADP + H(+) [RHEA:24674]
  uridine + ATP = UMP + ADP + H(+) [RHEA:16825]

Sub-pathway: uracil from uridine (phosphorylase route)
Step 1 of 1: uridine phosphorylase (EC 2.4.2.3); pyrimidine-nucleoside phosphorylase (EC 2.4.2.2). Genes: Upp2 (NEOCIN_R06803, A0A7K4QXU4), Upp1 (NEOCIN_R03190, A0A7K4R7K5)
  uridine + phosphate = alpha-D-ribose 1-phosphate + uracil [RHEA:24388]
